Organism: Daucus carota
Source: MapMan bin assignment (PLAZA 5.0)

Genes assigned to this bin (1):
- DCAR_028122

MapMan bin: Lipid metabolism > lipid degradation > sphingolipid degradation > sphingosine kinase
Identifier: 5.7.5.3
Parent bin: Lipid metabolism > lipid degradation > sphingolipid degradation
